Murein Recycling in Desulfitibacter alkalitolerans DSM 16504
Subsystem of EMBL GEMs Desulfitibacter alkalitolerans DSM 16504, a genome-scale metabolic model of Desulfitibacter alkalitolerans DSM 16504. It holds 10 reactions and 8 genes.
The model file names no subsystems; reactions are grouped by the subsystem or pathway that their identifiers have in BiGG, VMH, KEGG or MetaCyc, so a group may be only a fragment of its pathway.

reaction | equation | compartment | EC | gene rule | PMID
ALAALAD: D-alanine-D-alanine dipeptidase | D-Alanyl-D-alanine + H2O => 2 D-Alanine | cytosol | 3.4.13.22 | WP_028307532.1 | -
MDDEP4pp: Murein D,D-endopeptidase (murein4px4px4p) (periplasm) | H2O + Three disacharide linked murein units (tetrapeptide crosslinked tetrapeptide (A2pm->D-ala) & tetrapeptide corsslinked tetrapeptide (A2pm->D-ala)) (middle of chain) => Three disacharide linked murein units (tetrapeptide crosslinked tetrapeptide (A2pm->D-ala), one uncrosslinked tetrapaptide) (middle of chain) | periplasm | - | - | -
MLTGY4pp: Murein lytic transglycosylase (murein4px4p4p) (periplasm) | Three disacharide linked murein units (tetrapeptide crosslinked tetrapeptide (A2pm->D-ala), one uncrosslinked tetrapaptide) (middle of chain) => N-Acetyl-D-glucosamine(anhydrous)N-Acetylmuramyl-tetrapeptide + Two disacharide linked murein units, tetrapeptide corsslinked tetrapeptide (A2pm->D-ala) (middle of chain) | periplasm | - | WP_028306952.1 or WP_028308320.1 | -
AGM4PApp: N-Acetyl-D-glucosamine(anhydrous)N-Acetylmuramyl-tetrapeptide amidase (periplasm) | N-Acetyl-D-glucosamine(anhydrous)N-Acetylmuramyl-tetrapeptide + H2O => L-alanine-D-glutamate-meso-2,6-diaminoheptanedioate-D-alanine + N-Acetyl-D-glucosamine(anhydrous)N-Acetylmuramic acid | periplasm | - | WP_084295622.1 | -
MDDEP1pp: Murein D,D-endopeptidase (murein4px4p) (periplasm) | H2O + Two disacharide linked murein units, tetrapeptide corsslinked tetrapeptide (A2pm->D-ala) (middle of chain) => Two linked disacharide tetrapeptide murein units (uncrosslinked, middle of chain) | periplasm | - | - | -
MLTGY1pp: Murein lytic transglycosylase (murein4p4p) (periplasm) | Two linked disacharide tetrapeptide murein units (uncrosslinked, middle of chain) => 2 N-Acetyl-D-glucosamine(anhydrous)N-Acetylmuramyl-tetrapeptide | periplasm | - | WP_028306952.1 or WP_028308320.1 | -
MLDEP2pp: Murein L,D-endopeptidase (murein5px3p) (periplasm) | H2O + Two disacharide linked murein units, pentapeptide corsslinked tripeptide (A2pm->A2pm) (middle of chain) => Two linked disacharide pentapeptide and tripeptide murein units (uncrosslinked, middle of chain) | periplasm | - | WP_028306483.1 or WP_028307313.1 or WP_028308040.1 or WP_028308785.1 | -
MLTGY2pp: Murein lytic transglycosylase (murein4p3p) (periplasm) | Two linked disacharide tetrapeptide and tripeptide murein units (uncrosslinked, middle of chain) => N-Acetyl-D-glucosamine(anhydrous)N-Acetylmuramyl-tripeptide + N-Acetyl-D-glucosamine(anhydrous)N-Acetylmuramyl-tetrapeptide | periplasm | - | WP_028306952.1 or WP_028308320.1 | -
AGM3PApp: N-Acetyl-D-glucosamine(anhydrous)N-Acetylmuramyl-tripeptide amidase (periplasm) | N-Acetyl-D-glucosamine(anhydrous)N-Acetylmuramyl-tripeptide + H2O => L-alanine-D-glutamate-meso-2,6-diaminoheptanedioate + N-Acetyl-D-glucosamine(anhydrous)N-Acetylmuramic acid | periplasm | - | WP_084295622.1 | -
MLTGY3pp: Murein lytic transglycosylase (murein3p3p) (periplasm) | Two linked disacharide tripeptide murein units (uncrosslinked, middle of chain) => 2 N-Acetyl-D-glucosamine(anhydrous)N-Acetylmuramyl-tripeptide | periplasm | - | WP_028306952.1 or WP_028308320.1 | -

Genes: WP_084295622.1, WP_028307532.1, WP_028306483.1, WP_028307313.1, WP_028308040.1, WP_028308785.1, WP_028306952.1, WP_028308320.1